Organism: Paraburkholderia solisilvae. Proteins placed by automatic annotation (unreviewed entries).

Sub-pathway: L-leucine from 3-methyl-2-oxobutanoate
Step 1 of 4: 2-isopropylmalate synthase (EC 2.3.3.13). Genes: leuA_1 (LMG29739_01709, A0A6J5DJI0), leuA_2 (LMG29739_05134, A0A6J5EPL0)
  3-methyl-2-oxobutanoate + acetyl-CoA + H2O = (2S)-2-isopropylmalate + CoA + H(+) [RHEA:21524]
Step 2 of 4: 3-isopropylmalate dehydratase (EC 4.2.1.33). Genes: leuC_1 (LMG29739_02701, A0A6J5DT50), leuD1_1 (LMG29739_02699, A0A6J5DVC6), leuD1_2 (LMG29739_03181, A0A6J5DZS2), leuC_2 (LMG29739_03182, A0A6J5E0P8)
  (2R,3S)-3-isopropylmalate = (2S)-2-isopropylmalate [RHEA:32287]
Step 3 of 4: 3-isopropylmalate dehydrogenase (EC 1.1.1.85). Genes: leuB (LMG29739_02698, A0A6J5DVY4)
  (2R,3S)-3-isopropylmalate + NAD(+) = 4-methyl-2-oxopentanoate + CO2 + NADH [RHEA:32271]
Step 4 of 4: branched-chain-amino-acid transaminase (EC 2.6.1.42). Genes: ilvE (LMG29739_02311, A0A6J5DP68)
  L-leucine + 2-oxoglutarate = 4-methyl-2-oxopentanoate + L-glutamate [RHEA:18321]
  L-valine + 2-oxoglutarate = 3-methyl-2-oxobutanoate + L-glutamate [RHEA:24813]
  L-isoleucine + 2-oxoglutarate = (S)-3-methyl-2-oxopentanoate + L-glutamate [RHEA:24801]

Pathway: L-leucine biosynthesis (amino-acid biosynthesis) in Paraburkholderia solisilvae.
